Organism: Glareola pratincola. Proteins placed by automatic annotation (unreviewed entries).

Sub-pathway: GMP from XMP (L-Gln route)
Step 1 of 1: GMP synthase (glutamine-hydrolyzing) (EC 6.3.5.2). Genes: Gmps (GLAPRA_R06202, A0A7L4M8D1)
  XMP + L-glutamine + ATP + H2O = GMP + L-glutamate + AMP + diphosphate + 2 H(+) [RHEA:11680]

Pathway: GMP biosynthesis (purine metabolism) in Glareola pratincola.
